Organism: Atta colombica. Proteins placed by automatic annotation (unreviewed entries).

Member: ribonucleoside-diphosphate reductase (EC 1.17.4.1). Genes: ALC53_11611 (A0A195B0B9), ALC53_03151 (A0A195BRU9)
  a 2'-deoxyribonucleoside 5'-diphosphate + [thioredoxin]-disulfide + H2O = a ribonucleoside 5'-diphosphate + [thioredoxin]-dithiol [RHEA:23252]

Pathway: DNA replication (genetic information processing) in Atta colombica.
